A KEGG organism pathway
Organism: Robiginitalea biformata (Prokaryotes > Bacteria > Bacteroidota > Robiginitalea)
The steps and any description are KEGG's general ones. This genome's genes are matched to them by orthology.

## Reactions
- Succinate + Quinone => Fumarate + Hydroquinone. Quinone + Succinate <=> Hydroquinone + Fumarate (R02164, EC 1.3.5.1). Catalysed by succinate dehydrogenase flavoprotein subunit: RB2501_06370; succinate dehydrogenase iron-sulfur subunit: RB2501_06375; succinate dehydrogenase cytochrome b subunit: RB2501_06365, RB2501_10060.

## Other genes on the map
- RB2501_02805: putative NADH dehydrogenase [K03885; EC 1.6.5.9]
- RB2501_04135: putative NADH dehydrogenase [K03885; EC 1.6.5.9]
- RB2501_03595: protoheme IX farnesyltransferase [K02257; EC 2.5.1.141]
- RB2501_03580: hypothetical protein [K02277; EC 7.1.1.9]
- RB2501_03585: cytochrome c oxidase subunit III [K02276; EC 7.1.1.9]
- RB2501_03685: Cytochrome-c oxidase [K02274; EC 7.1.1.9]
- RB2501_03690: cytochrome c oxidase subunit II [K02275; EC 7.1.1.9]
- RB2501_11447: cytochrome oxidase assembly protein [K02259; EC 1.17.99.9]
- RB2501_04155: probable cytochrome oxidase subunit (cbb3-type) [K15862; EC 7.1.1.9]
- RB2501_04160: hypothetical protein [K00407]
- RB2501_04165: cytochrome-c oxidase fixP chain [K00406]
- RB2501_10732: putative secreted glycosyl hydrolase [K08738]
- RB2501_00476: putative secreted glycosyl hydrolase [K08738]
- RB2501_06545: ATP synthase subunit A [K02111; EC 7.1.2.2, 7.2.2.1]
- RB2501_08000: ATP synthase subunit B [K02112; EC 7.1.2.2, 7.2.2.1]
- RB2501_06540: ATP synthase F1, gamma subunit [K02115]
- RB2501_06550: ATP synthase subunit D [K02113]
- RB2501_08005: ATP synthase F1, epsilon subunit [K02114]
- RB2501_06565: ATP synthase A subunit [K02108]
- RB2501_06555: ATP synthase F0, subunit B [K02109]
- RB2501_06560: hypothetical protein [K02110]
- RB2501_03180: inorganic pyrophosphatase [K01507; EC 3.6.1.1]
- RB2501_12794: polyphosphate kinase [K00937; EC 2.7.4.1]
- RB2501_11862: polyphosphate kinase [K00937; EC 2.7.4.1]

Name of this pathway: Oxidative phosphorylation - Robiginitalea biformata
KEGG pathway rbi00190
Class: Metabolism > Energy metabolism

## Modules complete in this genome
- Cytochrome c oxidase, cbb3-type (M00156)
- Cytochrome c oxidase, prokaryotes (M00155)
- F-type ATPase, prokaryotes and chloroplasts (M00157)
